A KEGG organism pathway
Organism: Marinobacter nauticus ATCC 49840 (Prokaryotes > Bacteria > other Gammaproteobacteria > Marinobacter)
The steps and any description are KEGG's general ones. This genome's genes are matched to them by orthology.

Reactions:
- 1,3,4,6-Tetrachloro-1,4-cyclohexadiene => 2,4,5-Trichloro-2,5-cyclohexadiene-1-ol. 1,3,4,6-Tetrachloro-1,4-cyclohexadiene + H2O <=> 2,4,5-Trichloro-2,5-cyclohexadiene-1-ol + Hydrochloric acid (R05369, EC 3.8.1.5). Catalysed by haloalkane dehalogenase: dhmA (MARHY0818).
- 2,4,5-Trichloro-2,5-cyclohexadiene-1-ol => 2,5-Dichloro-2,5-cyclohexadiene-1,4-diol. 2,4,5-Trichloro-2,5-cyclohexadiene-1-ol + H2O <=> 2,5-Dichloro-2,5-cyclohexadiene-1,4-diol + Hydrochloric acid (R05370, EC 3.8.1.5). Catalysed by haloalkane dehalogenase: dhmA.
- Chloroacetic acid => Glycolate. Chloroacetic acid + H2O <=> Glycolate + Hydrochloric acid (R05287, EC 3.8.1.2). Catalysed by 2-haloacid dehalogenase: MARHY0136.
- 4-Chlorocatechol => 3-Chloro-cis,cis-muconate. 4-Chlorocatechol + Oxygen <=> 3-Chloro-cis,cis-muconate (R04258, EC 1.13.11.1). Catalysed by catechol 1,2-dioxygenase: catA (MARHY0277).
- 3-Chloro-cis,cis-muconate => Protoanemonin. 3-Chloro-cis,cis-muconate <=> Protoanemonin + Hydrochloric acid + CO2 (R05390, EC 5.5.1.1). Catalysed by muconate cycloisomerase: catB (MARHY0275).
- beta-1,2,3,4,5,6-Hexachlorocyclohexane => beta-2,3,4,5,6-Pentachlorocyclohexanol. beta-1,2,3,4,5,6-Hexachlorocyclohexane + H2O <=> beta-2,3,4,5,6-Pentachlorocyclohexanol + Hydrochloric acid (R07669, EC 3.8.1.5). Catalysed by haloalkane dehalogenase: dhmA.
- beta-2,3,4,5,6-Pentachlorocyclohexanol => beta-2,3,5,6-Tetrachloro-1,4-cyclohexanediol. beta-2,3,4,5,6-Pentachlorocyclohexanol + H2O <=> beta-2,3,5,6-Tetrachloro-1,4-cyclohexanediol + Hydrochloric acid (R07670, EC 3.8.1.5). Catalysed by haloalkane dehalogenase: dhmA.
- Tetrachlorocatechol => Tetrachloro-cis,cis-muconate. Tetrachlorocatechol + Oxygen <=> Tetrachloro-cis,cis-muconate (R09134, EC 1.13.11.1). Catalysed by catechol 1,2-dioxygenase: catA.

The pathway described above: Chlorocyclohexane and chlorobenzene degradation - Marinobacter nauticus ATCC 49840
KEGG pathway mhc00361
Class: Metabolism > Xenobiotics biodegradation and metabolism
